Siroheme biosynthesis in Thamnidium elegans

Class: Porphyrin-containing compound metabolism. Proteins placed by automatic annotation (unreviewed entries).

Sub-pathway: precorrin-2 from uroporphyrinogen III
Step 1 of 1: uroporphyrinogen-III C-methyltransferase (EC 2.1.1.107); precorrin-2 dehydrogenase (EC 1.3.1.76). Genes: INT48_008921 (A0A8H7SL67)
  uroporphyrinogen III + 2 S-adenosyl-L-methionine = precorrin-2 + 2 S-adenosyl-L-homocysteine + H(+) [RHEA:32459]
  precorrin-2 + NAD(+) = sirohydrochlorin + NADH + 2 H(+) [RHEA:15613]

Sub-pathway: sirohydrochlorin from precorrin-2
Step 1 of 1: precorrin-2 dehydrogenase (EC 1.3.1.76). Genes: INT48_005127 (A0A8H7SVP4)
  precorrin-2 + NAD(+) = sirohydrochlorin + NADH + 2 H(+) [RHEA:15613]
